Organism: Porphyromonas gulae. Proteins placed by automatic annotation (unreviewed entries).

Sub-pathway: 5-phospho-alpha-D-ribose 1-diphosphate from D-ribose 5-phosphate (route I)
Step 1 of 1: ribose-phosphate diphosphokinase (EC 2.7.6.1). Genes: prs (HR15_09370, A0A0A2FB88)
  D-ribose 5-phosphate + ATP = 5-phospho-alpha-D-ribose 1-diphosphate + AMP + H(+) [RHEA:15609]

Pathway: 5-phospho-alpha-D-ribose 1-diphosphate biosynthesis (metabolic intermediate biosynthesis) in Porphyromonas gulae.
